L-leucine biosynthesis in Thermophagus xiamenensis

Class: Amino-acid biosynthesis. Proteins placed by automatic annotation (unreviewed entries).

Sub-pathway: L-leucine from 3-methyl-2-oxobutanoate
Step 1 of 4: 2-isopropylmalate synthase (EC 2.3.3.13). Genes: leuA (SAMN05444380_109113, A0A1I1ZJ46)
  3-methyl-2-oxobutanoate + acetyl-CoA + H2O = (2S)-2-isopropylmalate + CoA + H(+) [RHEA:21524]
Step 2 of 4: 3-isopropylmalate dehydratase (EC 4.2.1.33). Genes: leuD (SAMN05444380_109111, A0A1I1ZHS7), leuC (SAMN05444380_109112, A0A1I1ZLX4)
  (2R,3S)-3-isopropylmalate = (2S)-2-isopropylmalate [RHEA:32287]
Step 3 of 4: 3-isopropylmalate dehydrogenase (EC 1.1.1.85). Genes: leuB (SAMN05444380_109109, A0A1I1ZHJ9)
  (2R,3S)-3-isopropylmalate + NAD(+) = 4-methyl-2-oxopentanoate + CO2 + NADH [RHEA:32271]
Step 4 of 4: branched-chain-amino-acid transaminase (EC 2.6.1.42). Genes: SAMN05444380_12341 (A0A1I2ENY7)
  L-isoleucine + 2-oxoglutarate = (S)-3-methyl-2-oxopentanoate + L-glutamate [RHEA:24801]
  L-valine + 2-oxoglutarate = 3-methyl-2-oxobutanoate + L-glutamate [RHEA:24813]
  L-leucine + 2-oxoglutarate = 4-methyl-2-oxopentanoate + L-glutamate [RHEA:18321]
